# Vitamin B6 metabolism - Janibacter zhaoxuefangae G56
KEGG pathway jza00750
Organism: Janibacter zhaoxuefangae G56
The steps and any description are KEGG's general ones. This genome's genes are matched to them by orthology.
Only part of this genome's gene assignments is listed here.
Class: Metabolism > Metabolism of cofactors and vitamins

Reactions:
* D-Ribose 5-phosphate + D-Glyceraldehyde 3-phosphate + L-Glutamine => Pyridoxal phosphate. D-Ribose 5-phosphate + D-Glyceraldehyde 3-phosphate + L-Glutamine <=> Pyridoxal phosphate + L-Glutamate + 3 H2O + Orthophosphate (R10089, EC 4.3.3.6). Catalysed by pyridoxal 5'-phosphate synthase pdxS subunit: pdxS (ACQBAS_05530).
